One subsystem of 38626 (GEMsforTrophicLevels), a genome-scale metabolic model of Phascolarctos cinereus: 545 reactions and 40 genes (part 3 of 3).

355. 3OHACMPitr
   3-hydroxy-acetaminophen [cytosol] <=> 3-hydroxy-acetaminophen [endoplasmic reticulum]

356. 4HMDGLUCitr
   4-OH-midazolam-glucuronide [endoplasmic reticulum] <=> 4-OH-midazolam-glucuronide [cytosol]

357. efflux of 4-OH-midazolam-glucuronide into hepatic vein
   4-OH-midazolam-glucuronide [cytosol] <=> 4-OH-midazolam-glucuronide [extracellular]
   Evidence: PMID 18256203, 7199324

358. 6OHFVSitr
   6-hydroxy-fluvastatin [cytosol] <=> 6-hydroxy-fluvastatin [endoplasmic reticulum]

359. AM1ACCSitr
   AM1Ac (cyclosporine) [cytosol] <=> AM1Ac (cyclosporine) [endoplasmic reticulum]

360. AM1CGLCitr
   AM1c-glucuronide (cyclosporine) [cytosol] <=> AM1c-glucuronide (cyclosporine) [endoplasmic reticulum]

361. CARIBUP Sitr
   S-carboxy ibuprofen [cytosol] <=> S-carboxy ibuprofen [endoplasmic reticulum]

362. glucuronidation of S-carboxy ibuprofen, EC 2.4.1.17
   UDP-glucuronate + S-carboxy ibuprofen => UDP + S-carboxy ibuprofen glucuronide  (endoplasmic reticulum)
   Genes: LOC110198831
   Evidence: PMID 9515184

363. CARIBUPGLU Sitr
   S-carboxy ibuprofen glucuronide [cytosol] <=> S-carboxy ibuprofen glucuronide [endoplasmic reticulum]

364. DESFVSitr
   N-desisopropyl-fluvastatin [cytosol] <=> N-desisopropyl-fluvastatin [endoplasmic reticulum]

365. EPOXTACitr
   31-O-Desmethyl,19-Hydroxy,37, 39-Epoxy-tacrolimus [cytosol] <=> 31-O-Desmethyl,19-Hydroxy,37, 39-Epoxy-tacrolimus [endoplasmic reticulum]

366. FVSTETitr
   des-isopropyl-dihydro-fluvastatin-tetranor [cytosol] <=> des-isopropyl-dihydro-fluvastatin-tetranor [endoplasmic reticulum]

367. glucuronidation of des-isopropyl-dihydro-fluvastatin-tetranor
   UDP-glucuronate + des-isopropyl-dihydro-fluvastatin-tetranor => H+ + UDP + des-isopropyl-dihydro-fluvastatin-tetranor-glucuronide  (endoplasmic reticulum)
   Evidence: PMID 8104114

368. FVSTETGLUitr
   des-isopropyl-dihydro-fluvastatin-tetranor-glucuronide [cytosol] <=> des-isopropyl-dihydro-fluvastatin-tetranor-glucuronide [endoplasmic reticulum]

369. GTACMPitr
   glucuronide-thiomethyl-acetaminophen conjugate [cytosol] <=> glucuronide-thiomethyl-acetaminophen conjugate [endoplasmic reticulum]

370. NDERSVitr
   N-desmethyl-rosuvastatin [cytosol] <=> N-desmethyl-rosuvastatin [endoplasmic reticulum]

371. PTVSTM13itr
   pitavastatin-M13 [endoplasmic reticulum] <=> pitavastatin-M13 [cytosol]

372. PTVSTM13te
   pitavastatin-M13 [cytosol] <=> pitavastatin-M13 [extracellular]

373. TMDM1itr
   Torasemide-M1 [endoplasmic reticulum] <=> Torasemide-M1 [cytosol]

374. TMDM5itr
   Torasemide-M5 [cytosol] <=> Torasemide-M5 [endoplasmic reticulum]

375. TSACMGLUCitr
   thiomethyl-sulphoxide-acetaminophen-glucuronide [cytosol] <=> thiomethyl-sulphoxide-acetaminophen-glucuronide [endoplasmic reticulum]

376. H2O2itr
   H2O2 [endoplasmic reticulum] <=> H2O2 [cytosol]

377. UDPRIBc
   H2O + NAD+ + UDP-glucuronate => CO2 + NADH + udp-ribose  (cytosol)

378. PAPSitr
   PAPS [endoplasmic reticulum] <=> PAPS [cytosol]

379. sulphation of acetaminophen in hepatocytes, EC 2.8.2.1
   PAPS + acetaminophen/paracetamol => H+ + PAP + sulphate-conjugate-acetaminophen  (cytosol)
   Genes: ENSPCIG00000024742 or ENSPCIG00000035926
   Evidence: PMID 2088871, 11535246, 9194521, 11215692

380. efflux of acetaminophen-sulphate into hepatic vein
   ATP [cytosol] + H2O [cytosol] + sulphate-conjugate-acetaminophen [cytosol] => ADP [cytosol] + H+ [cytosol] + Pi [cytosol] + sulphate-conjugate-acetaminophen [extracellular]
   Genes: ABCC4
   Evidence: PMID 17640958

381. conjugation of cyclosporine with sulphate for excretion in hepatocytes
   PAPS + cyclosporine => H+ + PAP + cyclosporine-sulphate  (cytosol)
   Evidence: PMID 8361996

382. efflux of cyclosporine-sulphate into bile
   ATP [cytosol] + H2O [cytosol] + cyclosporine-sulphate [cytosol] => ADP [cytosol] + H+ [cytosol] + Pi [cytosol] + cyclosporine-sulphate [extracellular]
   Evidence: PMID 8361996, 8595701, 3276417, 1788988

383. efflux of cyclosporine-sulphate into hepatic vein
   cyclosporine-sulphate [cytosol] <=> cyclosporine-sulphate [extracellular]
   Evidence: PMID 8361996, 8595701, 3276417, 1788988

384. sulphation of thiomethyl-acetaminophen conjugate in hepatocytes
   PAPS + thiomethyl-conjugate-acetaminophen => H+ + PAP + sulphate-conjugate of thiomethyl-acetaminophen  (cytosol)
   Evidence: PMID 1026559

385. efflux of sulphate-thiomethyl-acetaminophen conjugate into hepatic vein
   ATP [cytosol] + H2O [cytosol] + sulphate-conjugate of thiomethyl-acetaminophen [cytosol] => ADP [cytosol] + H+ [cytosol] + Pi [cytosol] + sulphate-conjugate of thiomethyl-acetaminophen [extracellular]
   Evidence: PMID 1026559, 11215692

386. sulphation of thiomethyl-sulphoxide-conjugate of acetaminophen in hepatocytes
   PAPS + thiomethyl-sulphoxide-conjugate-acetaminophen => H+ + PAP + thiomethyl-sulphoxide-acetaminophen-sulphate  (cytosol)
   Evidence: PMID 1026559

387. efflux of thiomethyl-sulphoxide-acetaminophen-sulphate into hepatic vein
   ATP [cytosol] + H2O [cytosol] + thiomethyl-sulphoxide-acetaminophen-sulphate [cytosol] => ADP [cytosol] + H+ [cytosol] + Pi [cytosol] + thiomethyl-sulphoxide-acetaminophen-sulphate [extracellular]
   Evidence: PMID 1026559, 11215692

388. 7BHGLZitr
   7-beta-OH-gliclazide [endoplasmic reticulum] <=> 7-beta-OH-gliclazide [cytosol]

389. excretion of 7-beta-OH-gliclazide into bile
   ATP [cytosol] + H2O [cytosol] + 7-beta-OH-gliclazide [cytosol] => ADP [cytosol] + H+ [cytosol] + Pi [cytosol] + 7-beta-OH-gliclazide [extracellular]
   Evidence: PMID 1794262

390. excretion of 7-beta-OH-gliclazide into hepatic vein
   7-beta-OH-gliclazide [cytosol] <=> 7-beta-OH-gliclazide [extracellular]
   Evidence: PMID 8825191

391. MHGLZitr
   Methyl-hydroxy-gliclazide [endoplasmic reticulum] <=> Methyl-hydroxy-gliclazide [cytosol]

392. excretion of Methyl-hydroxy-gliclazide into bile
   ATP [cytosol] + H2O [cytosol] + Methyl-hydroxy-gliclazide [cytosol] => ADP [cytosol] + H+ [cytosol] + Pi [cytosol] + Methyl-hydroxy-gliclazide [extracellular]
   Evidence: PMID 1794262

393. excretion of Methyl-hydroxy-gliclazide into hepatic vein
   Methyl-hydroxy-gliclazide [cytosol] <=> Methyl-hydroxy-gliclazide [extracellular]
   Evidence: PMID 8825191

394. oxidation of tacrolimus in hepatocytes, EC 1.14.13.-, 1.14.14.1
   H+ + NADPH + O2 + Tacrolimus => H2O + NADP+ + 12-HT or M-VI, 12-hydroxy tacrolimus  (endoplasmic reticulum)
   Genes: ENSPCIG00000017371 or LOC110201914
   Evidence: PMID 16501005, 12190331, 7536652, 1382896, 17965516

395. 12HTACRitr
   12-HT or M-VI, 12-hydroxy tacrolimus [endoplasmic reticulum] <=> 12-HT or M-VI, 12-hydroxy tacrolimus [cytosol]

396. efflux of 12-hydroxy tacrolimus into intestinal lumen by ABC transporter
   ATP [cytosol] + H2O [cytosol] + 12-HT or M-VI, 12-hydroxy tacrolimus [cytosol] => ADP [cytosol] + H+ [cytosol] + Pi [cytosol] + 12-HT or M-VI, 12-hydroxy tacrolimus [extracellular]
   Evidence: PMID 12190331

397. exit of 12-hydroxy tacrolimus into portal blood
   12-HT or M-VI, 12-hydroxy tacrolimus [cytosol] <=> 12-HT or M-VI, 12-hydroxy tacrolimus [extracellular]
   Evidence: PMID 12676880, 8732283

398. demethylation of 13-O-desmethyl-tacrolimus to 13,31-O-Didesmethyl-tacrolimus in hepatocytes
   H+ + SAH + 13-O-desmethyl tacrolimus, 13-DMT or M-I => SAM + 13,31-O-Didesmethyl-tacrolimus  (endoplasmic reticulum)
   Evidence: PMID 12190331, 7536652, 17965516

399. 13HTACRitr
   13,31-O-Didesmethyl-tacrolimus [endoplasmic reticulum] <=> 13,31-O-Didesmethyl-tacrolimus [cytosol]

400. efflux of 13,31-O-Didesmethyl-tacrolimus into bile
   ATP [cytosol] + H2O [cytosol] + 13,31-O-Didesmethyl-tacrolimus [cytosol] => ADP [cytosol] + H+ [cytosol] + Pi [cytosol] + 13,31-O-Didesmethyl-tacrolimus [extracellular]
   Evidence: PMID 10348790, 17965516, 12190331, 7534100

401. exit of 13,31-O-Didesmethyl-tacrolimus into hepatic vein
   13,31-O-Didesmethyl-tacrolimus [cytosol] => 13,31-O-Didesmethyl-tacrolimus [extracellular]
   Evidence: PMID 10348790, 17965516, 12190331, 7534100

402. demethylation of 31-O-desmethyl-tacrolimus to 13,31-O-Didesmethyl-tacrolimus in hepatocytes
   H+ + SAH + 31-DMT or M-II, 31-O-desmethyl tacrolimus => SAM + 13,31-O-Didesmethyl-tacrolimus  (endoplasmic reticulum)
   Evidence: PMID 12190331, 7536652, 17965516

403. demthylation of tacrolimus to 13-O-desmethyl tacrolimus in hepatocytes
   H+ + SAH + Tacrolimus => SAM + 13-O-desmethyl tacrolimus, 13-DMT or M-I  (endoplasmic reticulum)
   Evidence: PMID 16501005, 12190331, 7536652, 1382896

404. demthylation of 13-O-desmethyl tacrolimus to 13,15-O-didesmethyl tacrolimus in hepatocytes
   H+ + SAH + 13-O-desmethyl tacrolimus, 13-DMT or M-I => SAM + 13,15-O-didesmethyl tacrolimus  (endoplasmic reticulum)
   Evidence: PMID 16501005, 12190331, 7536652, 1382896

405. 1513TACRitr
   13,15-O-didesmethyl tacrolimus [endoplasmic reticulum] <=> 13,15-O-didesmethyl tacrolimus [cytosol]

406. efflux of 13,15-O-didesmethyl tacrolimus into intestinal lumen by ABC transporter
   ATP [cytosol] + H2O [cytosol] + 13,15-O-didesmethyl tacrolimus [cytosol] => ADP [cytosol] + H+ [cytosol] + Pi [cytosol] + 13,15-O-didesmethyl tacrolimus [extracellular]
   Evidence: PMID 12190331

407. exit of 13,15-O-didesmethyl tacrolimus into portal blood
   13,15-O-didesmethyl tacrolimus [cytosol] <=> 13,15-O-didesmethyl tacrolimus [extracellular]
   Evidence: PMID 12676880, 8732283

408. 13DMTitr
   13-O-desmethyl tacrolimus, 13-DMT or M-I [endoplasmic reticulum] <=> 13-O-desmethyl tacrolimus, 13-DMT or M-I [cytosol]

409. efflux of 13-O-desmethyl tacrolimus into intestinal lumen by ABC transporter
   ATP [cytosol] + H2O [cytosol] + 13-O-desmethyl tacrolimus, 13-DMT or M-I [cytosol] => ADP [cytosol] + H+ [cytosol] + Pi [cytosol] + 13-O-desmethyl tacrolimus, 13-DMT or M-I [extracellular]
   Evidence: PMID 12190331

410. exit of 13-O-desmethyl tacrolimus into portal blood
   13-O-desmethyl tacrolimus, 13-DMT or M-I [cytosol] <=> 13-O-desmethyl tacrolimus, 13-DMT or M-I [extracellular]
   Evidence: PMID 12676880, 8732283

411. oxidation of 4-OH-midazolam to 1,4-Dihydroxy-midazolam in hepatocytes, EC 1.14.13.-, 1.14.14.1
   H+ + NADPH + O2 + 4-OH-midazolam => H2O + NADP+ + 1,4-Dihydroxy-midazolam  (endoplasmic reticulum)
   Genes: ENSPCIG00000017371 or LOC110201914
   Evidence: PMID 8689807, 3196361, 8185679, 18256203, 17635335

412. 14HMDZitr
   1,4-Dihydroxy-midazolam [endoplasmic reticulum] <=> 1,4-Dihydroxy-midazolam [cytosol]

413. efflux of 1,4-Dihydroxy-midazolam into hepatic vein
   1,4-Dihydroxy-midazolam [cytosol] <=> 1,4-Dihydroxy-midazolam [extracellular]
   Evidence: PMID 18256203, 7199324

414. oxidation of 1-OH-midazolam to 1,4-Dihydroxy-midazolam in hepatocytes, EC 1.14.13.-, 1.14.14.1
   H+ + NADPH + O2 + 1'-OH-midazolam => H2O + NADP+ + 1,4-Dihydroxy-midazolam  (endoplasmic reticulum)
   Genes: ENSPCIG00000017371 or LOC110201914
   Evidence: PMID 8689807, 3196361, 8185679, 18256203, 17635335

415. demthylation of 15-O-desmethyl tacrolimus to 13,15-O-didesmethyl tacrolimus in hepatocytes
   H+ + SAH + 15-DMT or M-III, 15-O-desmethyl tacrolimus => SAM + 13,15-O-didesmethyl tacrolimus  (endoplasmic reticulum)
   Evidence: PMID 12190331, 7536652, 17965516

416. demethylation of 15-O-desmethyl tacrolimus to 15, 31-O-Didesmethyl-tacrolimus in hepatocytes
   H+ + SAH + 15-DMT or M-III, 15-O-desmethyl tacrolimus => SAM + 15,31-O-Didesmethyl-tacrolimus  (endoplasmic reticulum)
   Evidence: PMID 12190331, 7536652, 17965516

417. 1531TACRitr
   15,31-O-Didesmethyl-tacrolimus [endoplasmic reticulum] <=> 15,31-O-Didesmethyl-tacrolimus [cytosol]

418. efflux of 15, 31-O-Didesmethyl-tacrolimus into bile
   ATP [cytosol] + H2O [cytosol] + 15,31-O-Didesmethyl-tacrolimus [cytosol] => ADP [cytosol] + H+ [cytosol] + Pi [cytosol] + 15,31-O-Didesmethyl-tacrolimus [extracellular]
   Evidence: PMID 10348790, 17965516, 12190331, 7534100

419. exit of 15, 31-O-Didesmethyl-tacrolimus into hepatic vein
   15,31-O-Didesmethyl-tacrolimus [cytosol] => 15,31-O-Didesmethyl-tacrolimus [extracellular]
   Evidence: PMID 10348790, 17965516, 12190331, 7534100

420. demethylation of 31-O-desmethyl tacrolimus to 15, 31-O-Didesmethyl-tacrolimus in hepatocytes
   H+ + SAH + 31-DMT or M-II, 31-O-desmethyl tacrolimus => SAM + 15,31-O-Didesmethyl-tacrolimus  (endoplasmic reticulum)
   Evidence: PMID 12190331, 7536652, 17965516

421. demethylation of tacrolimus to 15-O-desmethyl tacrolimus in hepatocytes
   H+ + SAH + Tacrolimus => SAM + 15-DMT or M-III, 15-O-desmethyl tacrolimus  (endoplasmic reticulum)
   Evidence: PMID 16501005, 12190331, 7536652, 1382896

422. 15DMTitr
   15-DMT or M-III, 15-O-desmethyl tacrolimus [endoplasmic reticulum] <=> 15-DMT or M-III, 15-O-desmethyl tacrolimus [cytosol]

423. efflux of 15-O-desmethyl tacrolimus into intestinal lumen by ABC transporter
   ATP [cytosol] + H2O [cytosol] + 15-DMT or M-III, 15-O-desmethyl tacrolimus [cytosol] => ADP [cytosol] + H+ [cytosol] + Pi [cytosol] + 15-DMT or M-III, 15-O-desmethyl tacrolimus [extracellular]
   Evidence: PMID 12190331

424. exit of 15-O-desmethyl tacrolimus into portal blood
   15-DMT or M-III, 15-O-desmethyl tacrolimus [cytosol] <=> 15-DMT or M-III, 15-O-desmethyl tacrolimus [extracellular]
   Evidence: PMID 12676880, 8732283

425. oxidation of midazolam to 1-OH-midazolam in hepatocytes, EC 1.14.13.-, 1.14.14.1
   H+ + NADPH + O2 + Midazolam => H2O + NADP+ + 1'-OH-midazolam  (endoplasmic reticulum)
   Genes: ENSPCIG00000017371 or LOC110201914
   Evidence: PMID 8689807, 3196361, 8185679, 18256203, 17635335

426. 1OHMDZitr
   1'-OH-midazolam [endoplasmic reticulum] <=> 1'-OH-midazolam [cytosol]

427. efflux of 1-OH-midazolam into portal blood
   1'-OH-midazolam [cytosol] <=> 1'-OH-midazolam [extracellular]
   Evidence: PMID 17498391

428. demethylation of tacrolimus to 31-O-desmethyl tacrolimus in hepatocytes
   H+ + SAH + Tacrolimus => SAM + 31-DMT or M-II, 31-O-desmethyl tacrolimus  (endoplasmic reticulum)
   Evidence: PMID 16501005, 12190331, 7536652, 1382896

429. 31DMTitr
   31-DMT or M-II, 31-O-desmethyl tacrolimus [endoplasmic reticulum] <=> 31-DMT or M-II, 31-O-desmethyl tacrolimus [cytosol]

430. efflux of 31-O-desmethyl tacrolimus into intestinal lumen by ABC transporter
   ATP [cytosol] + H2O [cytosol] + 31-DMT or M-II, 31-O-desmethyl tacrolimus [cytosol] => ADP [cytosol] + H+ [cytosol] + Pi [cytosol] + 31-DMT or M-II, 31-O-desmethyl tacrolimus [extracellular]
   Evidence: PMID 12190331

431. exit of 31-O-desmethyl tacrolimus into portal blood
   31-DMT or M-II, 31-O-desmethyl tacrolimus [cytosol] <=> 31-DMT or M-II, 31-O-desmethyl tacrolimus [extracellular]
   Evidence: PMID 12676880, 8732283

432. conversion of 3-hydroxy-lovastatin lactone to acid form, EC 3.1.1.2
   H2O + 3''-hydroxy-lovastatin lactone form => H+ + 3''-hydroxy-lovastatin acid form  (cytosol)
   Genes: PON3
   Evidence: PMID 1929403

433. release of 3-hydroxy-lovastatin acid form into bile
   ATP [cytosol] + H2O [cytosol] + 3''-hydroxy-lovastatin acid form [cytosol] => ADP [cytosol] + H+ [cytosol] + Pi [cytosol] + 3''-hydroxy-lovastatin acid form [extracellular]
   Evidence: PMID 1929403

434. oxidation of acetaminophen to 3-OH-acetaminophen in hepatocytes, EC 1.14.13.-
   H+ + NADPH + O2 + acetaminophen/paracetamol => H2O + NADP+ + 3-hydroxy-acetaminophen  (endoplasmic reticulum)
   Genes: CYP2E1 or LOC110203005
   Evidence: PMID 11095574

435. excretion of 4-beta-OH-gliclazide into bile
   ATP [cytosol] + H2O [cytosol] + 4-beta-OH-gliclazide [cytosol] => ADP [cytosol] + H+ [cytosol] + Pi [cytosol] + 4-beta-OH-gliclazide [extracellular]
   Evidence: PMID 1794262

436. excretion of 4-beta-OH-gliclazide into hepatic vein
   4-beta-OH-gliclazide [cytosol] <=> 4-beta-OH-gliclazide [extracellular]
   Evidence: PMID 8825191

437. oxidation of gliclazide to 4-beta-OH-gliclazide in hepatocytes
   H+ + NADPH + O2 + Gliclazide => H2O + NADP+ + 4-beta-OH-gliclazide  (endoplasmic reticulum)
   Evidence: PMID 18204476, 1794262, 17517049, 8825191, 3984386

438. 4BHGLZitr
   4-beta-OH-gliclazide [endoplasmic reticulum] <=> 4-beta-OH-gliclazide [cytosol]

439. oxidation of midazolam to 4-OH-midazolam in hepatocytes, EC 1.14.13.-, 1.14.14.1
   H+ + NADPH + O2 + Midazolam => H2O + NADP+ + 4-OH-midazolam  (endoplasmic reticulum)
   Genes: ENSPCIG00000017371 or LOC110201914
   Evidence: PMID 8689807, 3196361, 8185679, 18256203, 17635335

440. 4OHMDZitr
   4-OH-midazolam [endoplasmic reticulum] <=> 4-OH-midazolam [cytosol]

441. efflux of 4-OH-midazolam into hepatic vein
   4-OH-midazolam [cytosol] <=> 4-OH-midazolam [extracellular]
   Evidence: PMID 18256203, 7199324

442. excretion of 6-alpha-OH-gliclazide into bile
   ATP [cytosol] + H2O [cytosol] + 6-alpha-OH-gliclazide [cytosol] => ADP [cytosol] + H+ [cytosol] + Pi [cytosol] + 6-alpha-OH-gliclazide [extracellular]
   Evidence: PMID 1794262

443. excretion of 6-alpha-OH-gliclazide into hepatic vein
   6-alpha-OH-gliclazide [cytosol] <=> 6-alpha-OH-gliclazide [extracellular]
   Evidence: PMID 8825191

444. oxidation of gliclazide to 6-alpha-OH-gliclazide in hepatocytes
   H+ + NADPH + O2 + Gliclazide => H2O + NADP+ + 6-alpha-OH-gliclazide  (endoplasmic reticulum)
   Evidence: PMID 18204476, 1794262, 17517049, 8825191, 3984386

445. 6AHGLZitr
   6-alpha-OH-gliclazide [endoplasmic reticulum] <=> 6-alpha-OH-gliclazide [cytosol]

446. excretion of 6-beta-OH-gliclazide into bile
   ATP [cytosol] + H2O [cytosol] + 6-beta-OH-gliclazide [cytosol] => ADP [cytosol] + H+ [cytosol] + Pi [cytosol] + 6-beta-OH-gliclazide [extracellular]
   Evidence: PMID 1794262

447. excretion of 6-beta-OH-gliclazide into hepatic vein
   6-beta-OH-gliclazide [cytosol] <=> 6-beta-OH-gliclazide [extracellular]
   Evidence: PMID 8825191

448. excretion of 6-beta-OH-gliclazide-glucuronide into bile
   ATP [cytosol] + H2O [cytosol] + 6-beta-OH-gliclazide-glucuronide [cytosol] => ADP [cytosol] + H+ [cytosol] + Pi [cytosol] + 6-beta-OH-gliclazide-glucuronide [extracellular]
   Evidence: PMID 1794262

449. excretion of 6-beta-OH-gliclazide-glucuronide into hepatic vein
   6-beta-OH-gliclazide-glucuronide [cytosol] <=> 6-beta-OH-gliclazide-glucuronide [extracellular]
   Evidence: PMID 8825191

450. glucuronidation of 6-beta-OH-gliclazide-glucuronide in hepatocytes
   UDP-glucuronate + 6-beta-OH-gliclazide => H+ + UDP + 6-beta-OH-gliclazide-glucuronide  (endoplasmic reticulum)
   Evidence: PMID 3984386

451. 6BHGLZGLCitr
   6-beta-OH-gliclazide-glucuronide [endoplasmic reticulum] <=> 6-beta-OH-gliclazide-glucuronide [cytosol]

452. oxidation of gliclazide to 6-beta-OH-gliclazide in hepatocytes, EC 1.14.13.-, 1.14.14.1
   H+ + NADPH + O2 + Gliclazide => H2O + NADP+ + 6-beta-OH-gliclazide  (endoplasmic reticulum)
   Genes: CYP2D6
   Evidence: PMID 18204476, 1794262, 17517049, 8825191, 3984386

453. 6BHGLZitr
   6-beta-OH-gliclazide [endoplasmic reticulum] <=> 6-beta-OH-gliclazide [cytosol]

454. excretion of 7-alpha-OH-gliclazide into bile
   ATP [cytosol] + H2O [cytosol] + 7-alpha-OH-gliclazide [cytosol] => ADP [cytosol] + H+ [cytosol] + Pi [cytosol] + 7-alpha-OH-gliclazide [extracellular]
   Evidence: PMID 1794262

455. excretion of 7-alpha-OH-gliclazide into hepatic vein
   7-alpha-OH-gliclazide [cytosol] <=> 7-alpha-OH-gliclazide [extracellular]
   Evidence: PMID 8825191

456. oxidation of gliclazide to 7-alpha-OH-gliclazide in hepatocytes
   H+ + NADPH + O2 + Gliclazide => H2O + NADP+ + 7-alpha-OH-gliclazide  (endoplasmic reticulum)
   Evidence: PMID 18204476, 1794262, 17517049, 8825191, 3984386

457. 7AHGLZitr
   7-alpha-OH-gliclazide [endoplasmic reticulum] <=> 7-alpha-OH-gliclazide [cytosol]

458. efflux of acetaminophen by P-gp from the enterocytes into lumen, EC 3.6.3.44
   ATP [cytosol] + H2O [cytosol] + acetaminophen/paracetamol [cytosol] => ADP [cytosol] + H+ [cytosol] + Pi [cytosol] + acetaminophen/paracetamol [extracellular]
   Genes: ENSPCIG00000006732
   Evidence: PMID 16930294, 20955690

459. uptake of acetaminophen by enterocytes
   acetaminophen/paracetamol [extracellular] <=> acetaminophen/paracetamol [cytosol]
   Evidence: PMID 8165189, 34689

460. ACMPitr
   acetaminophen/paracetamol [cytosol] <=> acetaminophen/paracetamol [endoplasmic reticulum]

461. glucuronidation of acetaminophen in hepatocytes, EC 2.4.1.17
   UDP-glucuronate + acetaminophen/paracetamol => H+ + UDP + Acetaminophen glucuronide  (endoplasmic reticulum)
   Genes: LOC110198831
   Evidence: PMID 11714888, 11215692

462. ACMPGLUitr
   Acetaminophen glucuronide [endoplasmic reticulum] <=> Acetaminophen glucuronide [cytosol]

463. NAPQIhr
   H+ + NADPH + O2 + acetaminophen/paracetamol => 2 H2O + NADP+ + NAPQI  (endoplasmic reticulum)

464. TMACMPhr
   5 H+ + 6 NADPH + O2 + SAM + NAPQI + PAPS => 5 H2O + 6 NADP+ + SAH + thiomethyl-conjugate-acetaminophen + PAP  (endoplasmic reticulum)

465. glucuronidation of thiomethyl-acetaminophen conjugate in hepatocytes
   UDP-glucuronate + thiomethyl-conjugate-acetaminophen => H+ + UDP + glucuronide-thiomethyl-acetaminophen conjugate  (endoplasmic reticulum)
   Evidence: PMID 1026559

466. formation of thiomethyl-sulphoxide-conjugate of acetaminophen in hepatocytes
   H+ + NADPH + O2 + thiomethyl-conjugate-acetaminophen => H2O + NADP+ + thiomethyl-sulphoxide-conjugate-acetaminophen  (endoplasmic reticulum)
   Evidence: PMID 11215692

467. glucuronidation of thiomethyl-sulphoxide-conjugate of acetaminophen in hepatocytes
   UDP-glucuronate + thiomethyl-sulphoxide-conjugate-acetaminophen => H+ + UDP + thiomethyl-sulphoxide-acetaminophen-glucuronide  (endoplasmic reticulum)
   Evidence: PMID 1026559

468. THSACMPitr
   thiomethyl-sulphoxide-conjugate-acetaminophen [endoplasmic reticulum] <=> thiomethyl-sulphoxide-conjugate-acetaminophen [cytosol]

469. TMACMPitr
   thiomethyl-conjugate-acetaminophen [endoplasmic reticulum] <=> thiomethyl-conjugate-acetaminophen [cytosol]

470. alternative pathway for formation of AM19 from AM1 in hepatocytes, EC 1.14.13.-, 1.14.14.1
   H+ + NADPH + O2 + AM1 (cyclosporine) => H2O + NADP+ + AM19 (cyclosporine)  (endoplasmic reticulum)
   Genes: ENSPCIG00000017371 or LOC110201914
   Evidence: PMID 8595701

471. AM19CSitr
   AM19 (cyclosporine) [endoplasmic reticulum] <=> AM19 (cyclosporine) [cytosol]

472. efflux of AM19-cyclosporine into bile
   ATP [cytosol] + H2O [cytosol] + AM19 (cyclosporine) [cytosol] => ADP [cytosol] + H+ [cytosol] + Pi [cytosol] + AM19 (cyclosporine) [extracellular]
   Evidence: PMID 8361996, 8595701, 3276417, 1788988

473. efflux of AM19-cyclosporine into hepatic vein
   AM19 (cyclosporine) [cytosol] <=> AM19 (cyclosporine) [extracellular]
   Evidence: PMID 8361996, 8595701, 3276417, 1788988

474. oxidation of AM9 to AM19 (cyclosporine) in hepatocytes
   H+ + NADPH + O2 + AM9 (cyclosporine) => H2O + NADP+ + AM19 (cyclosporine)  (endoplasmic reticulum)
   Evidence: PMID 8361996, 2568911, 10503812

475. demethylation of AM1A to AM1A4N in hepatocytes
   H+ + SAH + AM1A (cyclosporine) => SAM + AM1A4N (cyclosporine)  (cytosol)
   Evidence: PMID 8361996, 2568911, 10503812

476. efflux of AM1A4N-cyclosporine into bile
   ATP [cytosol] + H2O [cytosol] + AM1A4N (cyclosporine) [cytosol] => ADP [cytosol] + H+ [cytosol] + Pi [cytosol] + AM1A4N (cyclosporine) [extracellular]
   Evidence: PMID 1788988, 8361996, 8595701, 3276417

477. oxidation of AM1c to AM1Ac in hepatocytes (alternative mechanism)
   O2 + AM1c (cyclosporine) => H+ + H2O + AM1Ac (cyclosporine)  (endoplasmic reticulum)
   Evidence: PMID 8595701, 8361996

478. formation of AM1A-cyclosporine in hepatocytes
   NADPH + O2 + AM1AL (cyclosporine) => H2O + NADP+ + AM1A (cyclosporine)  (endoplasmic reticulum)
   Evidence: PMID 8361996, 2568911, 10503812

479. AM1ACSitr
   AM1A (cyclosporine) [endoplasmic reticulum] <=> AM1A (cyclosporine) [cytosol]

480. efflux of AM1A-cyclosporine into bile
   ATP [cytosol] + H2O [cytosol] + AM1A (cyclosporine) [cytosol] => ADP [cytosol] + H+ [cytosol] + Pi [cytosol] + AM1A (cyclosporine) [extracellular]
   Evidence: PMID 8361996, 8595701, 3276417, 1788988

481. efflux of AM1A (cyclosporine) into portal blood
   AM1A (cyclosporine) [cytosol] <=> AM1A (cyclosporine) [extracellular]
   Evidence: PMID 8849485, 1389941, 8361996, 8595701

482. formation of AM1AL-cyclosporine in hepatocytes
   NADP+ + AM1 (cyclosporine) => H+ + NADPH + AM1AL (cyclosporine)  (cytosol)
   Evidence: PMID 8361996, 2568911, 10503812

483. efflux of AM1AL-cyclosporine into bile
   ATP [cytosol] + H2O [cytosol] + AM1AL (cyclosporine) [cytosol] => ADP [cytosol] + H+ [cytosol] + Pi [cytosol] + AM1AL (cyclosporine) [extracellular]
   Evidence: PMID 1788988, 8361996, 8595701, 3276417

484. efflux of AM1AL (cyclosporine) into portal blood
   AM1AL (cyclosporine) [cytosol] <=> AM1AL (cyclosporine) [extracellular]
   Evidence: PMID 8849485, 1389941, 8361996, 8595701

485. AM1ALCSitr
   AM1AL (cyclosporine) [cytosol] <=> AM1AL (cyclosporine) [endoplasmic reticulum]

486. demethylation of AM1c9 to AM1c4N9 in hepatocytes (alternative mechanism)
   H+ + SAH + AM1c9 (cyclosporine) => SAM + AM1c4N9 (cyclosporine)  (cytosol)
   Evidence: PMID 8595701, 8361996

487. efflux of AM1c4N9-cyclosporine into bile
   ATP [cytosol] + H2O [cytosol] + AM1c4N9 (cyclosporine) [cytosol] => ADP [cytosol] + H+ [cytosol] + Pi [cytosol] + AM1c4N9 (cyclosporine) [extracellular]
   Evidence: PMID 1788988, 8361996, 8595701, 3276417

488. oxidation of AM1c to AM1c9 in hepatocytes (alternative mechanism)
   H+ + NADPH + O2 + AM1c (cyclosporine) => H2O + NADP+ + AM1c9 (cyclosporine)  (endoplasmic reticulum)
   Evidence: PMID 8595701, 8361996

489. AM1C9CSitr
   AM1c9 (cyclosporine) [endoplasmic reticulum] <=> AM1c9 (cyclosporine) [cytosol]

490. efflux of AM1c9-cyclosporine into bile
   ATP [cytosol] + H2O [cytosol] + AM1c9 (cyclosporine) [cytosol] => ADP [cytosol] + H+ [cytosol] + Pi [cytosol] + AM1c9 (cyclosporine) [extracellular]
   Evidence: PMID 8361996, 8595701, 3276417, 1788988

491. efflux of AM1c9-cyclosporine into hepatic vein
   AM1c9 (cyclosporine) [cytosol] <=> AM1c9 (cyclosporine) [extracellular]
   Evidence: PMID 8361996, 8595701, 3276417, 1788988

492. oxidation of cyclosporine to AM1c in hepatocytes
   H+ + NADPH + O2 + cyclosporine => H2O + NADP+ + AM1c (cyclosporine)  (endoplasmic reticulum)
   Evidence: PMID 8361996, 2568911, 10503812

493. glucuronidation of AM1c in hepatocytes
   UDP-glucuronate + AM1c (cyclosporine) => H+ + UDP + AM1c-glucuronide (cyclosporine)  (endoplasmic reticulum)
   Evidence: PMID 8361996

494. AM1CCSitr
   AM1c (cyclosporine) [endoplasmic reticulum] <=> AM1c (cyclosporine) [cytosol]

495. efflux of AM1c-cyclosporine into bile
   ATP [cytosol] + H2O [cytosol] + AM1c (cyclosporine) [cytosol] => ADP [cytosol] + H+ [cytosol] + Pi [cytosol] + AM1c (cyclosporine) [extracellular]
   Evidence: PMID 8361996, 8595701, 3276417, 1788988

496. efflux of AM1c-cyclosporine into hepatic vein
   AM1c (cyclosporine) [cytosol] <=> AM1c (cyclosporine) [extracellular]
   Evidence: PMID 8361996, 8595701, 3276417, 1788988

497. oxidation of cyclosporine to AM1 in hepatocytes, EC 1.14.13.-, 1.14.14.1
   H+ + NADPH + O2 + cyclosporine => H2O + NADP+ + AM1 (cyclosporine)  (endoplasmic reticulum)
   Genes: ENSPCIG00000017371 or LOC110201914
   Evidence: PMID 8361996, 2568911, 10503812

498. AM1CSAitr
   AM1 (cyclosporine) [endoplasmic reticulum] <=> AM1 (cyclosporine) [cytosol]

499. efflux of AM1 (cyclosporine) into portal blood
   AM1 (cyclosporine) [cytosol] <=> AM1 (cyclosporine) [extracellular]
   Evidence: PMID 8849485, 1389941, 8361996, 8595701

500. efflux of AM1-cyclosporine into bile
   ATP [cytosol] + H2O [cytosol] + AM1 (cyclosporine) [cytosol] => ADP [cytosol] + H+ [cytosol] + Pi [cytosol] + AM1 (cyclosporine) [extracellular]
   Evidence: PMID 8361996, 8595701, 3276417, 1788988

501. demethylation of AM9 to AM4N9 in hepatocytes
   H+ + SAH + AM9 (cyclosporine) => SAM + AM4N9 (cyclosporine)  (cytosol)
   Evidence: PMID 8361996, 2568911, 10503812

502. efflux of AM4N9-cyclosporine into hepatic vein
   AM4N9 (cyclosporine) [cytosol] <=> AM4N9 (cyclosporine) [extracellular]
   Evidence: PMID 8361996, 8595701, 3276417, 1788988

503. efflux of AM4N9-cyclosporine into bile
   ATP [cytosol] + H2O [cytosol] + AM4N9 (cyclosporine) [cytosol] => ADP [cytosol] + H+ [cytosol] + Pi [cytosol] + AM4N9 (cyclosporine) [extracellular]
   Evidence: PMID 8361996, 8595701, 3276417, 1788988

504. AM4N9CSitr
   AM4N9 (cyclosporine) [endoplasmic reticulum] <=> AM4N9 (cyclosporine) [cytosol]

505. oxidation of AM4N to AM4N9 in hepatocytes
   H+ + NADPH + O2 + AM4N (cyclosporine) => H2O + NADP+ + AM4N9 (cyclosporine)  (endoplasmic reticulum)
   Evidence: PMID 8361996, 2568911, 10503812

506. demethylation of cyclosporine to AM4N in hepatocytes
   H+ + SAH + cyclosporine => SAM + AM4N (cyclosporine)  (cytosol)
   Evidence: PMID 8361996, 2568911, 10503812

507. efflux of AM4N-cyclosporine into bile
   ATP [cytosol] + H2O [cytosol] + AM4N (cyclosporine) [cytosol] => ADP [cytosol] + H+ [cytosol] + Pi [cytosol] + AM4N (cyclosporine) [extracellular]
   Evidence: PMID 8361996, 8595701, 3276417, 1788988

508. efflux of AM4N (cyclosporine) into portal blood
   AM4N (cyclosporine) [cytosol] <=> AM4N (cyclosporine) [extracellular]
   Evidence: PMID 8849485, 1389941, 8361996, 8595701

509. AM4NCSitr
   AM4N (cyclosporine) [cytosol] <=> AM4N (cyclosporine) [endoplasmic reticulum]

510. oxidation of cyclosporine to AM9 in hepatocytes, EC 1.14.13.-, 1.14.14.1
   H+ + NADPH + O2 + cyclosporine => H2O + NADP+ + AM9 (cyclosporine)  (endoplasmic reticulum)
   Genes: ENSPCIG00000017371 or LOC110201914
   Evidence: PMID 8361996, 2568911, 10503812

511. AM9CSAitr
   AM9 (cyclosporine) [endoplasmic reticulum] <=> AM9 (cyclosporine) [cytosol]

512. efflux of AM9-cyclosporine into bile
   ATP [cytosol] + H2O [cytosol] + AM9 (cyclosporine) [cytosol] => ADP [cytosol] + H+ [cytosol] + Pi [cytosol] + AM9 (cyclosporine) [extracellular]
   Evidence: PMID 8361996, 8595701, 3276417, 1788988

513. efflux of AM9 (cyclosporine) into portal blood
   AM9 (cyclosporine) [cytosol] <=> AM9 (cyclosporine) [extracellular]
   Evidence: PMID 8849485, 1389941, 8361996, 8595701

514. uptake of cyclosporine by the enterocytes
   cyclosporine [extracellular] <=> cyclosporine [cytosol]
   Evidence: PMID 1540489

515. efflux of cyclosporine by P-gp from the enterocytes into lumen, EC 3.6.3.44
   ATP [cytosol] + H2O [cytosol] + cyclosporine [cytosol] => ADP [cytosol] + H+ [cytosol] + Pi [cytosol] + cyclosporine [extracellular]
   Genes: ENSPCIG00000006732
   Evidence: PMID 20103563

516. CSAitr
   cyclosporine [cytosol] <=> cyclosporine [endoplasmic reticulum]

517. excretion of dehydro-gliclazide into bile
   ATP [cytosol] + H2O [cytosol] + dehydro-gliclazide [cytosol] => ADP [cytosol] + H+ [cytosol] + Pi [cytosol] + dehydro-gliclazide [extracellular]
   Evidence: PMID 1794262

518. excretion of dehydro-gliclazide into hepatic vein
   dehydro-gliclazide [cytosol] <=> dehydro-gliclazide [extracellular]
   Evidence: PMID 8825191

519. dehydrogenation of gliclazide to dehydro-gliclazide in hepatocytes
   NADP+ + Gliclazide => H+ + NADPH + dehydro-gliclazide  (cytosol)
   Evidence: PMID 8825191

520. formation of epoxy derivative of tacrolimus in hepatocytes
   3 H+ + O2 + 3 SAH + Tacrolimus => 3 SAM + 31-O-Desmethyl,19-Hydroxy,37, 39-Epoxy-tacrolimus  (endoplasmic reticulum)
   Evidence: PMID 12190331, 7536652, 17965516, 16501005

521. excretion of gliclazide into bile
   ATP [cytosol] + H2O [cytosol] + Gliclazide [cytosol] => ADP [cytosol] + H+ [cytosol] + Pi [cytosol] + Gliclazide [extracellular]
   Evidence: PMID 1794262

522. uptake of gliclazide into enterocytes
   Gliclazide [extracellular] <=> Gliclazide [cytosol]
   Evidence: PMID 18844675, 1794262

523. GLZitr
   Gliclazide [cytosol] <=> Gliclazide [endoplasmic reticulum]

524. reconversion of open acid form to lactone form of lovastatin
   ATP + lovastatin-hydroxyacid form => AMP + PPi + lovastatin lactone form  (cytosol)
   Evidence: PMID 11560866, 7905377, 11950779

525. conversion of pro-durg lovastatin to active hydroxyacid form in hepatocytes, EC 3.1.1.2
   H2O + lovastatin lactone form => H+ + lovastatin-hydroxyacid form  (cytosol)
   Genes: PON3
   Evidence: PMID 9929499, 15772423, 1929403

526. efflux of lovastatin acid by P-gp from the enterocytes into lumen, EC 3.6.3.44
   ATP [cytosol] + H2O [cytosol] + lovastatin-hydroxyacid form [cytosol] => ADP [cytosol] + H+ [cytosol] + Pi [cytosol] + lovastatin-hydroxyacid form [extracellular]
   Genes: ENSPCIG00000006732
   Evidence: PMID 20103563

527. LVSTACIDitr
   lovastatin-hydroxyacid form [cytosol] <=> lovastatin-hydroxyacid form [endoplasmic reticulum]

528. hydroxylation of lovastatin-hydroxyacid form to 6-beta-hydroxy-lovastatin-acid form, EC 1.14.13.-, 1.14.14.1
   H+ + NADPH + O2 + lovastatin-hydroxyacid form => H2O + NADP+ + 6'-beta-hydroxy-lovastatin-acid form  (endoplasmic reticulum)
   Genes: ENSPCIG00000017371 or LOC110201914
   Evidence: PMID 15998357

529. hydroxylation of lovastatin-hydroxyacid form to 6-beta-hydroxy-lovastatin-acid form, EC 1.14.13.-, 1.14.14.1
   H+ + NADPH + O2 + lovastatin-hydroxyacid form => 2 H2O + NADP+ + 6'-exomethylene-lovastatin-acid form  (endoplasmic reticulum)
   Genes: ENSPCIG00000017371 or LOC110201914
   Evidence: PMID 15998357

530. efflux of lovastatin lactone by P-gp from the enterocytes into lumen, EC 3.6.3.44
   ATP [cytosol] + H2O [cytosol] + lovastatin lactone form [cytosol] => ADP [cytosol] + H+ [cytosol] + Pi [cytosol] + lovastatin lactone form [extracellular]
   Genes: ENSPCIG00000006732
   Evidence: PMID 20103563

531. uptake of lovastatin by enterocytes
   lovastatin lactone form [extracellular] <=> lovastatin lactone form [cytosol]
   Evidence: PMID 16714062

532. LVSTitr
   lovastatin lactone form [cytosol] <=> lovastatin lactone form [endoplasmic reticulum]

533. oxidation of lovastatin to 3-hydroxy-lovastatin in hepatocytes, EC 1.14.13.-, 1.14.14.1
   H+ + NADPH + O2 + lovastatin lactone form => H2O + NADP+ + 3''-hydroxy-lovastatin lactone form  (endoplasmic reticulum)
   Genes: ENSPCIG00000017371 or LOC110201914
   Evidence: PMID 1929403, 15998357, 11029845

534. 3HLVSTitr
   3''-hydroxy-lovastatin lactone form [endoplasmic reticulum] <=> 3''-hydroxy-lovastatin lactone form [cytosol]

535. oxidation of lovastatin to 6-beta-hydroxy-lovastatin in hepatocytes, EC 1.14.13.-, 1.14.14.1
   H+ + NADPH + O2 + lovastatin lactone form => H2O + NADP+ + 6'-beta-hydroxy-lovastatin lactone form  (endoplasmic reticulum)
   Genes: ENSPCIG00000017371 or LOC110201914
   Evidence: PMID 1929403, 15998357, 11029845

536. oxidation of lovastatin to 6-exomethylene-lovastatin in hepatocytes, EC 1.14.13.-, 1.14.14.1
   H+ + NADPH + O2 + lovastatin lactone form => 2 H2O + NADP+ + 6'-exomethylene-lovastatin lactone form  (endoplasmic reticulum)
   Genes: ENSPCIG00000017371 or LOC110201914
   Evidence: PMID 1929403, 15998357, 11029845

537. efflux of midazolam-glucuronide into hepatic vein
   Midazolam-glucuronide [cytosol] <=> Midazolam-glucuronide [extracellular]
   Evidence: PMID 18256203, 7199324

538. uptake of midazolam by enterocytes
   Midazolam [extracellular] <=> Midazolam [cytosol]
   Evidence: PMID 17498391

539. efflux of midazolam by P-gp from the enterocytes into lumen, EC 3.6.3.44
   ATP [cytosol] + H2O [cytosol] + Midazolam [cytosol] => ADP [cytosol] + H+ [cytosol] + Pi [cytosol] + Midazolam [extracellular]
   Genes: ENSPCIG00000006732
   Evidence: PMID 12751631

540. MDZitr
   Midazolam [cytosol] <=> Midazolam [endoplasmic reticulum]

541. MDZGLChr
   UDP-glucuronate + Midazolam => UDP + Midazolam-glucuronide  (endoplasmic reticulum)

542. MDZGLCitr
   Midazolam-glucuronide [endoplasmic reticulum] <=> Midazolam-glucuronide [cytosol]

543. uptake of tacrolimus by enterocytes
   Tacrolimus [extracellular] <=> Tacrolimus [cytosol]
   Evidence: PMID 12676880

544. efflux of tacrolimus into intestinal lumen by P-gp
   ATP [cytosol] + H2O [cytosol] + Tacrolimus [cytosol] => ADP [cytosol] + H+ [cytosol] + Pi [cytosol] + Tacrolimus [extracellular]
   Genes: ENSPCIG00000006732
   Evidence: PMID 12190331, 12676880

545. TACRitr
   Tacrolimus [cytosol] <=> Tacrolimus [endoplasmic reticulum]

Subsystem: Drug metabolism